Organism: Populus trichocarpa
Source: PlantGSEA

Genes (3):
Potri.013G085700, Potri.019G053800, Potri.011G169700

Set: KEGG_REGULATOR_OF_RIBONUCLEASE_ACTIVITY_A
regulator of ribonuclease activity A
